Peptidoglycan biosynthesis in Thermosipho atlanticus DSM 15807

Class: Cell wall biogenesis. Proteins placed by automatic annotation (unreviewed entries).

Member: D-alanine--D-alanine ligase (EC 6.3.2.4). Genes: ddl (SAMN02745199_1228, A0A1M5T8P7)
  2 D-alanine + ATP = D-alanyl-D-alanine + ADP + phosphate + H(+) [RHEA:11224]
Member: UDP-N-acetylmuramate dehydrogenase (EC 1.3.1.98). Genes: murB (SAMN02745199_0317, A0A1M5R3Y0)
  UDP-N-acetyl-alpha-D-muramate + NADP(+) = UDP-N-acetyl-3-O-(1-carboxyvinyl)-alpha-D-glucosamine + NADPH + H(+) [RHEA:12248]
Member: UDP-N-acetylmuramoyl-L-alanine--D-glutamate ligase (EC 6.3.2.9). Genes: murD (SAMN02745199_0650, A0A1M5RVT7)
  UDP-N-acetyl-alpha-D-muramoyl-L-alanine + D-glutamate + ATP = UDP-N-acetyl-alpha-D-muramoyl-L-alanyl-D-glutamate + ADP + phosphate + H(+) [RHEA:16429]
Member: UDP-N-acetylglucosamine 1-carboxyvinyltransferase (EC 2.5.1.7). Genes: murA (SAMN02745199_0062, A0A1M5QPR0)
  phosphoenolpyruvate + UDP-N-acetyl-alpha-D-glucosamine = UDP-N-acetyl-3-O-(1-carboxyvinyl)-alpha-D-glucosamine + phosphate [RHEA:18681]
Member: UDP-N-acetylmuramate--L-alanine ligase (EC 6.3.2.8). Genes: SAMN02745199_1156 (A0A1M5T408)
  UDP-N-acetyl-alpha-D-muramate + L-alanine + ATP = UDP-N-acetyl-alpha-D-muramoyl-L-alanine + ADP + phosphate + H(+) [RHEA:23372]
Member: phospho-N-acetylmuramoyl-pentapeptide-transferase (EC 2.7.8.13). Genes: mraY (SAMN02745199_1261, A0A1M5TBW4)
  UDP-N-acetyl-alpha-D-muramoyl-L-alanyl-gamma-D-glutamyl-meso-2,6-diaminopimeloyl-D-alanyl-D-alanine + di-trans,octa-cis-undecaprenyl phosphate = di-trans,octa-cis-undecaprenyl diphospho-N-acetyl-alpha-D-muramoyl-L-alanyl-D-glutamyl-meso-2,6-diaminopimeloyl-D-alanyl-D-alanine + UMP [RHEA:28386]
Member: undecaprenyldiphospho-muramoylpentapeptide beta-N-acetylglucosaminyltransferase (EC 2.4.1.227). Genes: murG (SAMN02745199_1155, A0A1M5T504)
  di-trans,octa-cis-undecaprenyl diphospho-N-acetyl-alpha-D-muramoyl-L-alanyl-D-glutamyl-meso-2,6-diaminopimeloyl-D-alanyl-D-alanine + UDP-N-acetyl-alpha-D-glucosamine = di-trans,octa-cis-undecaprenyl diphospho-[N-acetyl-alpha-D-glucosaminyl-(1->4)]-N-acetyl-alpha-D-muramoyl-L-alanyl-D-glutamyl-meso-2,6-diaminopimeloyl-D-alanyl-D-alanine + UDP + H(+) [RHEA:31227]
Other members. Genes: murJ (SAMN02745199_0398, A0A1M5R8C3), SAMN02745199_1095 (A0A1M5T199), murE (SAMN02745199_1259, A0A1M5TBS3)
